Cell wall organisation > pectin > homogalacturonan > biosynthesis > methyltransferase (CGR)
Punica granatum, MapMan bin assignment (PLAZA 5.0)

Identifier: 21.3.1.1.3
Parent bin: Cell wall organisation > pectin > homogalacturonan > biosynthesis

Genes assigned to this bin (3):
- PGR004G2803
- PGR102G0449
- PGR042G2239
